Organism: Solanum tuberosum
Source: MapMan bin assignment (Mercator4 v7, UniTato)

Genes assigned to this bin (1):
- Soltu.DM.07G023290

MapMan bin: 7 > 9 > 5 > 3
Identifier: 7.9.5.3
Parent bin: 7 > 9 > 5
